Organism: Aestuariibaculum lutulentum L182, genome GCF_032926325.1 (Bacteroidota); 3 of 3 orthologous groups of one pathway present.

- ThrB, Homoserine kinase (COG0083; EC 2.7.1.39): R1X58_RS13755 (WP_240574640.1, 307 aa)
  L-homoserine + ATP = O-phospho-L-homoserine + ADP + H(+)
- SrkA, Homoserine kinase (COG2334; EC 2.7.1.39): R1X58_RS02220 (WP_240571732.1, 371 aa), R1X58_RS08760 (WP_240573558.1, 328 aa), R1X58_RS08820 (WP_240573546.1, 209 aa)
  L-homoserine + ATP = O-phospho-L-homoserine + ADP + H(+)
- ThrC, Threonine synthase (COG0498; EC 4.2.3.1): R1X58_RS13750 (WP_240573925.1, 430 aa)
  O-phospho-L-homoserine + H2O = L-threonine + phosphate

Pathway or system: Threonine biosynthesis.
